# Protein biosynthesis > ribosome biogenesis > large ribosomal subunit (LSU) > LSU proteome > component RPL14

Organism: Trochodendron aralioides
Source: MapMan bin assignment (PLAZA 5.0)

Genes assigned to this bin (6):
TAR365G0764, TAR362G0742, TAR633G1076, TAR623G0777, TAR633G1385, TAR636G0612

Identifier: 17.1.2.1.15
Parent bin: Protein biosynthesis > ribosome biogenesis > large ribosomal subunit (LSU) > LSU proteome
